Protoheme biosynthesis in Afipia clevelandensis ATCC 49720

Class: Porphyrin-containing compound metabolism. Proteins placed by automatic annotation (unreviewed entries).

Sub-pathway: protoheme from protoporphyrin-IX
Step 1 of 1: protoporphyrin ferrochelatase (EC 4.98.1.1); coproporphyrin ferrochelatase (EC 4.99.1.9). Genes: hemH (HMPREF9696_03749, K8NQZ8)
  heme b + 2 H(+) = protoporphyrin IX + Fe(2+) [RHEA:22584]
  Fe-coproporphyrin III + 2 H(+) = coproporphyrin III + Fe(2+) [RHEA:49572]
